A KEGG organism pathway
Organism: Rickettsia bellii RML369-C (Prokaryotes > Bacteria > Alphaproteobacteria > Rickettsia)
The steps and any description are KEGG's general ones. This genome's genes are matched to them by orthology.

Reaction sequence 1:
1. ADP => dADP. dADP + Thioredoxin disulfide + H2O <=> Thioredoxin + ADP (R02017, EC 1.17.4.1). Catalysed by ribonucleoside-diphosphate reductase alpha chain: nrdA (RBE_0733); ribonucleoside-diphosphate reductase beta chain: nrdB (RBE_0732).
2. dADP <=> dATP. ATP + dADP <=> ADP + dATP (R01137, EC 2.7.4.6). Catalysed by nucleoside-diphosphate kinase: ndk (RBE_1353).
3. New starting compound: GDP => dGDP. dGDP + Thioredoxin disulfide + H2O <=> GDP + Thioredoxin (R02019, EC 1.17.4.1). Catalysed by ribonucleoside-diphosphate reductase alpha chain: nrdA; ribonucleoside-diphosphate reductase beta chain: nrdB.
4. dGDP <=> dGTP. ATP + dGDP <=> ADP + dGTP (R01857, EC 2.7.4.6). Catalysed by nucleoside-diphosphate kinase: ndk.
5. New starting compound: CDP => dCDP. dCDP + Thioredoxin disulfide + H2O <=> Thioredoxin + CDP (R02024, EC 1.17.4.1). Catalysed by ribonucleoside-diphosphate reductase alpha chain: nrdA; ribonucleoside-diphosphate reductase beta chain: nrdB.
6. dCDP => dCTP. ATP + dCDP <=> ADP + dCTP (R02326, EC 2.7.4.6). Catalysed by nucleoside-diphosphate kinase: ndk.
7. New starting compound: UDP => dUDP. dUDP + Thioredoxin disulfide + H2O <=> Thioredoxin + UDP (R02018, EC 1.17.4.1). Catalysed by ribonucleoside-diphosphate reductase alpha chain: nrdA; ribonucleoside-diphosphate reductase beta chain: nrdB.
8. dUDP => dUTP. ATP + dUDP <=> ADP + dUTP (R02331, EC 2.7.4.6). Catalysed by nucleoside-diphosphate kinase: ndk.

Reaction sequence 2 (genes listed for only part of it):
1. IMP => N6-(1,2-Dicarboxyethyl)-AMP. Reaction R01135. No gene is listed for this step.
2. N6-(1,2-Dicarboxyethyl)-AMP => AMP. Reaction R01083. No gene is listed for this step.
3. AMP <=> ADP. ATP + AMP <=> 2 ADP (R00127, EC 2.7.4.3). Catalysed by adenylate kinase: adk (RBE_1041).
4. ADP <=> ATP. ATP + NDP <=> ADP + Nucleoside triphosphate (R00331, EC 2.7.4.6). Catalysed by nucleoside-diphosphate kinase: ndk.

Reaction sequence 3 (genes listed for only part of it):
1. IMP => Xanthosine 5'-phosphate. Reaction R01130. No gene is listed for this step.
2. Xanthosine 5'-phosphate => GMP. Reaction R01230 or R01231. No gene is listed for this step.
3. GMP <=> GDP. ATP + GMP <=> ADP + GDP (R00332, EC 2.7.4.8). Catalysed by guanylate kinase: gmk (RBE_0134).
4. GDP <=> GTP. ATP + GDP <=> ADP + GTP (R00330, EC 2.7.4.6). Catalysed by nucleoside-diphosphate kinase: ndk.

Further reactions:
* 1-(5-Phospho-D-ribosyl)-5-amino-4-imidazolecarboxylate <=> 1-(5'-Phosphoribosyl)-5-amino-4-(N-succinocarboxamide)-imidazole. ATP + 1-(5-Phospho-D-ribosyl)-5-amino-4-imidazolecarboxylate + L-Aspartate <=> ADP + Orthophosphate + 1-(5'-Phosphoribosyl)-5-amino-4-(N-succinocarboxamide)-imidazole (R04591, EC 6.3.2.6). Catalysed by phosphoribosylaminoimidazole-succinocarboxamide synthase: purC (RBE_0534).
* Adenosine => Inosine. Adenosine + H2O <=> Inosine + Ammonia (R01560, EC 3.5.4.4). Catalysed by purine-nucleoside/S-methyl-5'-thioadenosine phosphorylase / adenosine deaminase: RBE_0680.
* Inosine <=> Hypoxanthine. Inosine + Orthophosphate <=> Hypoxanthine + alpha-D-Ribose 1-phosphate (R01863, EC 2.4.2.1). Catalysed by purine-nucleoside/S-methyl-5'-thioadenosine phosphorylase / adenosine deaminase: RBE_0680.
* Guanosine <=> Guanine. Guanosine + Orthophosphate <=> Guanine + alpha-D-Ribose 1-phosphate (R02147, EC 2.4.2.1). Catalysed by purine-nucleoside/S-methyl-5'-thioadenosine phosphorylase / adenosine deaminase: RBE_0680.
* D-Ribose 5-phosphate => 5-Phospho-alpha-D-ribose 1-diphosphate. ATP + D-Ribose 5-phosphate <=> AMP + 5-Phospho-alpha-D-ribose 1-diphosphate (R01049, EC 2.7.6.1). Catalysed by ribose-phosphate pyrophosphokinase: prs (RBE_1338).
* dAMP <=> dADP. ATP + dAMP <=> ADP + dADP (R01547, EC 2.7.4.3). Catalysed by adenylate kinase: adk.
* Adenosine <=> Adenine. Adenosine + Orthophosphate <=> Adenine + alpha-D-Ribose 1-phosphate (R01561, EC 2.4.2.1). Catalysed by purine-nucleoside/S-methyl-5'-thioadenosine phosphorylase / adenosine deaminase: RBE_0680.
* dGMP <=> dGDP. ATP + dGMP <=> ADP + dGDP (R02090, EC 2.7.4.8). Catalysed by guanylate kinase: gmk.
* dZMP => dZDP. dZMP + ATP <=> dZDP + ADP (R12852, EC 2.7.4.8). Catalysed by guanylate kinase: gmk.
* dZDP => dZTP. dZDP + ATP <=> dZTP + ADP (R12853, EC 2.7.4.6). Catalysed by nucleoside-diphosphate kinase: ndk.
* dGTP => Deoxyguanosine. dGTP + H2O <=> Deoxyguanosine + Triphosphate (R01856, EC 3.1.5.1). Catalysed by dGTPase: dgt (RBE_1301).
* Guanosine 3'-diphosphate 5'-triphosphate <=> Guanosine 3',5'-bis(diphosphate). Guanosine 3'-diphosphate 5'-triphosphate + H2O <=> Guanosine 3',5'-bis(diphosphate) + Orthophosphate (R03409, EC 3.6.1.11, 3.6.1.40). Catalysed by exopolyphosphatase / guanosine-5'-triphosphate,3'-diphosphate pyrophosphatase: gppA (RBE_1019).
* Guanosine 3',5'-bis(diphosphate) <=> GDP. Guanosine 3',5'-bis(diphosphate) + H2O <=> GDP + Diphosphate (R00336, EC 3.1.7.2). Catalysed by guanosine-3',5'-bis(diphosphate) 3'-pyrophosphohydrolase: spoT20 (RBE_0806), spoT17 (RBE_0550), spoT18 (RBE_0552), spoT1 (RBE_0564), spoT6 (RBE_0417).
* IDP <=> ITP. ATP + IDP <=> ADP + ITP (R00722, EC 2.7.4.6). Catalysed by nucleoside-diphosphate kinase: ndk.
* dIDP <=> dITP. ATP + dIDP <=> ADP + dITP (R03530, EC 2.7.4.6). Catalysed by nucleoside-diphosphate kinase: ndk.

Name of this pathway: Purine metabolism - Rickettsia bellii RML369-C
KEGG pathway rbe00230
Class: Metabolism > Nucleotide metabolism

Modules complete in this genome:
* Deoxyribonucleotide biosynthesis, ADP/GDP/CDP/UDP => dATP/dGTP/dCTP/dUTP (M00053)
* PRPP biosynthesis, ribose-5P => PRPP (M00005)
